A KEGG organism pathway
Organism: Acidovorax sp. JS42 (Prokaryotes > Bacteria > Betaproteobacteria > Acidovorax)
The steps and any description are KEGG's general ones. This genome's genes are matched to them by orthology.

Reaction sequence 1
Step 1: L-Glutamate => gamma-L-Glutamyl-L-cysteine. ATP + L-Glutamate + L-Cysteine <=> ADP + Orthophosphate + gamma-L-Glutamyl-L-cysteine (R00894, EC 6.3.2.2). Catalysed by glutamate---cysteine ligase: Ajs_3910, Ajs_2521; glutamate---cysteine ligase / carboxylate-amine ligase: Ajs_0357.
Step 2: gamma-L-Glutamyl-L-cysteine => Glutathione. ATP + gamma-L-Glutamyl-L-cysteine + Glycine <=> ADP + Orthophosphate + Glutathione (R00497, EC 6.3.2.3). Catalysed by glutathione synthase: Ajs_3907.

Further reactions
  5-Oxoproline => L-Glutamate. ATP + 5-Oxoproline + 2 H2O <=> ADP + Orthophosphate + L-Glutamate (R00251, EC 3.5.2.9). Catalysed by 5-oxoprolinase (ATP-hydrolysing): Ajs_2480.
  Glutathione => Glutathione disulfide. Hydrogen peroxide + 2 Glutathione <=> Glutathione disulfide + 2 H2O (R00274, EC 1.11.1.9). Catalysed by glutathione peroxidase: Ajs_0173, Ajs_4024.
  Glutathione => Cys-Gly + L-Glutamate. Glutathione + H2O <=> Cys-Gly + L-Glutamate (R00494, EC 3.4.19.13). Catalysed by gamma-glutamyltranspeptidase / glutathione hydrolase: Ajs_1042, Ajs_4154.
  Cys-Gly => Glycine + L-Cysteine. Cys-Gly + H2O <=> L-Cysteine + Glycine (R00899, EC 3.4.11.1, 3.4.11.2). Catalysed by leucyl aminopeptidase: Ajs_1921; aminopeptidase N: Ajs_2759.
  Glutathione + L-Amino acid => (5-L-Glutamyl)-L-amino acid + Cys-Gly. Glutathione + L-Amino acid <=> Cys-Gly + (5-L-Glutamyl)-L-amino acid (R01262, EC 2.3.2.2). Catalysed by gamma-glutamyltranspeptidase / glutathione hydrolase: Ajs_1042, Ajs_4154.
  RX + Glutathione => R-S-Glutathione. RX + Glutathione <=> Halide + R-S-Glutathione (R03522, EC 2.5.1.18). Catalysed by glutathione S-transferase: Ajs_1800, Ajs_0023, Ajs_4025, Ajs_0178, Ajs_0507, Ajs_2333, Ajs_2782, Ajs_3767.
  R-S-Glutathione => R-S-Cysteinylglycine + L-Glutamate. R-S-Glutathione + H2O <=> R-S-Cysteinylglycine + L-Glutamate (R03916, EC 2.3.2.2). Catalysed by gamma-glutamyltranspeptidase / glutathione hydrolase: Ajs_1042, Ajs_4154.
  R-S-Cysteinylglycine => S-Substituted L-cysteine + Glycine. R-S-Cysteinylglycine + H2O <=> S-Substituted L-cysteine + Glycine (R04951, EC 3.4.11.1, 3.4.11.2). Catalysed by leucyl aminopeptidase: Ajs_1921; aminopeptidase N: Ajs_2759.
  Glutathione <=> Cys-Gly + 5-Oxoproline (R11861, EC 4.3.2.7). Catalysed by glutathione-specific gamma-glutamylcyclotransferase: Ajs_2056.
  Glutathione => Glutathione disulfide. 2 Glutathione + ROOH <=> Glutathione disulfide + H2O + ROH (R12578, EC 1.11.1.27). Catalysed by glutaredoxin/glutathione-dependent peroxiredoxin: Ajs_0288.
  NADP+ => NADPH. Isocitrate + NADP+ <=> 2-Oxoglutarate + CO2 + NADPH + H+ (R00267, EC 1.1.1.42). Catalysed by isocitrate dehydrogenase: Ajs_2297, Ajs_2300.
  NADP+ => NADPH. beta-D-Glucose 6-phosphate + NADP+ <=> D-Glucono-1,5-lactone 6-phosphate + NADPH + H+ (R02736, EC 1.1.1.363, 1.1.1.49). Catalysed by glucose-6-phosphate 1-dehydrogenase: Ajs_0695.
  Putrescine => Spermidine. S-Adenosylmethioninamine + Putrescine <=> 5'-Methylthioadenosine + Spermidine (R01920, EC 2.5.1.16). Catalysed by spermidine synthase: Ajs_4094, Ajs_0746.
  Cadaverine => Aminopropylcadaverine. S-Adenosylmethioninamine + Cadaverine <=> 5'-Methylthioadenosine + Aminopropylcadaverine (R08359, EC 2.5.1.16). Catalysed by spermidine synthase: Ajs_4094, Ajs_0746.

Compounds on the reference map, across all species
NADPH; NADP+; Acetyl-CoA; L-Glutamate; Glycine; Glutathione; Ascorbate; L-Ornithine; L-Cysteine; Glutathione disulfide; Putrescine; L-Amino acid; Spermidine; gamma-L-Glutamyl-L-cysteine; Spermine; RX; Cys-Gly; Cadaverine; 5-Oxoproline; Trypanothione; R-S-Glutathione; Trypanothione disulfide; Bis-gamma-glutamylcystine; (5-L-Glutamyl)-L-amino acid; Dehydroascorbate; S-Substituted L-cysteine; S-Substituted N-acetyl-L-cysteine; R-S-Cysteinylglycine; Glutathionylspermidine; Glutathionylspermine; Bis(glutathionyl)spermine; Bis(glutathionyl)spermine disulfide; Aminopropylcadaverine; Glutathionylaminopropylcadaverine; Homotrypanothione; Homotrypanothione disulfide; Tryparedoxin; Tryparedoxin disulfide

Name of this pathway: Glutathione metabolism - Acidovorax sp. JS42
KEGG pathway ajs00480
Class: Metabolism > Metabolism of other amino acids

Modules complete in this genome
  Glutathione biosynthesis, glutamate => glutathione (M00118)

Related pathways
  Arginine biosynthesis; Alanine, aspartate and glutamate metabolism; Cysteine and methionine metabolism; Taurine and hypotaurine metabolism; Cyanoamino acid metabolism
